# RNA processing > RNA surveillance > mRNA deadenylation-dependent decay > exoribonuclease (SOV)

Organism: Actinidia chinensis
Source: MapMan bin assignment (PLAZA 5.0)

Genes assigned to this bin (2):
- Actinidia03490
- Actinidia29453

Identifier: 16.4.2.7
Parent bin: RNA processing > RNA surveillance > mRNA deadenylation-dependent decay
